EMBL GEMs Dokdonella koreensis DS 123: Reactions with no subsystem
Organism: Dokdonella koreensis DS 123
18 reactions and 11 genes.

reaction | equation | compartment | EC | gene rule | PMID
ALAD_syn: L-alanine dehydrogenase | H+ + Nicotinamide adenine dinucleotide - reduced + Ammonium + Pyruvate => L-Alanine + H2O + Nicotinamide adenine dinucleotide | cytosol | 1.4.1.1 | WP_067646387.1 | -
Growth: Biomass reaction | 0.000215957 10-Formyltetrahydrofolate + 0.497466 L-Alanine + 0.000215957 S-Adenosyl-L-methionine + 0.286451 L-Arginine + 0.233442 L-Asparagine + 0.233442 L-Aspartate + 52.4155 ATP + 0.00504062 Calcium + 0.00504062 Chloride + 0.000557809 Coenzyme A + 9.68419e-05 Co2+ + 0.129292 CTP + 0.000686609 Cu2+ + 0.0886878 L-Cysteine + 0.0253397 DATP + 0.0261638 DCTP + 0.0261638 DGTP + 0.0253397 DTTP + 0.000215957 Flavin adenine dinucleotide oxidized + 0.00650293 Fe2+ + 0.00756142 Fe3+ + 0.254849 L-Glutamine + 0.254849 L-Glutamate + 0.59329 Glycine + 0.208303 GTP + 47.0666 H2O + 0.0917461 L-Histidine + 0.281354 L-Isoleucine + 0.189029 Potassium + 0.436303 L-Leucine + 0.332324 L-Lysine + 0.148832 L-Methionine + 0.00840103 Magnesium + 0.000215957 5,10-Methylenetetrahydrofolate + 0.000669178 Mn2+ + 9.68419e-05 Menaquinol 8 + 0.00177318 Nicotinamide adenine dinucleotide + 0.000432883 Nicotinamide adenine dinucleotide phosphate + 0.179414 L-Phenylalanine + 0.214074 L-Proline + 0.000215957 Pyridoxal 5'-phosphate + 0.000215957 Riboflavin + 0.208977 L-Serine + 0.004201 Sulfate + 0.000215957 5,6,7,8-Tetrahydrofolate + 0.000215957 Thiamine diphosphate + 0.245675 L-Threonine + 0.0550478 L-Tryptophan + 0.133541 L-Tyrosine + 0.0968419 Undecaprenyl-diphospho-N-acetylmuramoyl-(N-acetylglucosamine)-L-ala-D-glu-meso-2,6-diaminopimeloyl-D-ala-D-ala + 0.139553 UTP + 0.409798 L-Valine + 0.000330231 Zinc => 52.2462 ADP + 52.2462 H+ + 52.242 Phosphate + 0.749462 Diphosphate | cytosol | - | - | -
ASR2: Arsenate reductase (thioredoxin) | Arsenate + Reduced thioredoxin => Arsenite + H2O + Oxidized thioredoxin | cytosol | 1.20.4.4 | WP_067642870.1 | -
ECOAH5_2: 3 hydroxyacyl CoA dehydratase  3 hydroxydodecanoyl CoA | (S)-3-Hydroxydodecanoyl-CoA <=> H2O + Trans Dodec 2 enoyl CoA | cytosol | - | WP_067644904.1 | -
FLDO: NAD(P)H-flavin oxidoreductase | Reduced FMN + Nicotinamide adenine dinucleotide phosphate => FMN + H+ + Nicotinamide adenine dinucleotide phosphate - reduced | cytosol | 1.5.1.39 | WP_067649770.1 | -
GRXR: Glutaredoxin reductase | Glutaredoxin (oxidized) + 2 Reduced glutathione => Glutaredoxin (reduced) + Oxidized glutathione | cytosol | 1.8.4.2 | WP_067649283.1 or WP_067651912.1 | -
SCYSSL_1: SCYSSL | 2 Reduced glutathione + S-Sulfo-L-cysteine <=> L-Cysteine + Oxidized glutathione + H+ + Sulfite | cytosol | - | - | -
HACD1_2: 3 hydroxyacyl CoA dehydrogenase  acetoacetyl CoA | Acetoacetyl-CoA + H+ + Nicotinamide adenine dinucleotide - reduced <=> Nicotinamide adenine dinucleotide + S 3 Hydroxybutyryl CoA | cytosol | - | WP_067645581.1 | -
ECOAH1_2: 3 hydroxyacyl CoA dehydratase  3 hydroxybutanoyl CoA | S 3 Hydroxybutyryl CoA <=> Crotonoyl-CoA + H2O | cytosol | - | WP_067644904.1 | -
KARA1i: Acetohydroxy acid isomeroreductase | (S)-2-Acetolactate + H+ + Nicotinamide adenine dinucleotide phosphate - reduced => (R)-2,3-Dihydroxy-3-methylbutanoate + Nicotinamide adenine dinucleotide phosphate | cytosol | 1.1.1.86 | WP_067642684.1 | -
KAT2: 3-ketoacyl-CoA thiolase | 3-Oxohexanoyl-CoA + Coenzyme A => Acetyl-CoA + Butanoyl-CoA | cytosol | 2.3.1.9 | WP_067642719.1 or WP_067645234.1 | -
HMGCOASi: Hydroxymethylglutaryl CoA synthase (ir) | Acetoacetyl-CoA + Acetyl-CoA + H2O => Coenzyme A + H+ + Hydroxymethylglutaryl CoA | cytosol | 2.3.3.10 | - | -
KAT3: 3-ketoacyl-CoA thiolase | 3-Oxooctanoyl-CoA + Coenzyme A => Acetyl-CoA + Hexanoyl-CoA (n-C6:0CoA) | cytosol | 2.3.1.9 | WP_067642719.1 | -
KAT4: 3-ketoacyl-CoA thiolase | 3-Oxodecanoyl-CoA + Coenzyme A => Acetyl-CoA + Octanoyl-CoA (n-C8:0CoA) | cytosol | 2.3.1.9 | WP_067642719.1 | -
KAT5: 3-ketoacyl-CoA thiolase | 3-Oxododecanoyl-CoA + Coenzyme A => Acetyl-CoA + Decanoyl-CoA (n-C10:0CoA) | cytosol | 2.3.1.9 | WP_067642719.1 | -
KAT6: 3-ketoacyl-CoA thiolase | 3-Oxotetradecanoyl-CoA + Coenzyme A => Acetyl-CoA + Dodecanoyl-CoA (n-C12:0CoA) | cytosol | 2.3.1.9 | WP_067642719.1 | -
KAT7: 3-ketoacyl-CoA thiolase | 3-Oxohexadecanoyl-CoA + Coenzyme A => Acetyl-CoA + Tetradecanoyl-CoA (n-C14:0CoA) | cytosol | 2.3.1.9 | WP_067642719.1 | -
SDPTAi: Succinyldiaminopimelate transaminase | L-Glutamate + N-Succinyl-2-L-amino-6-oxoheptanedioate => 2-Oxoglutarate + N-Succinyl-LL-2,6-diaminoheptanedioate | cytosol | 2.6.1.17 | WP_067644515.1 | -